# alpha-Linolenic acid metabolism - Phaethon lepturus (White-tailed tropicbird)
KEGG pathway plet00592
Organism: Phaethon lepturus (White-tailed tropicbird) (Eukaryotes > Animals > Birds > other Neoaves)
Projected from a reference pathway through KEGG orthologs, so not all of it need apply to this organism.
Class: Metabolism > Lipid metabolism

Reactions:
- OPC8-CoA => trans-2-Enoyl-OPC8-CoA. OPC8-CoA + FAD <=> trans-2-Enoyl-OPC8-CoA + FADH2 (R07888, EC 1.3.3.6). Catalysed by acyl-CoA oxidase: ACOX3 (104614160), 104623890.
- 3-Oxo-OPC8-CoA => OPC6-CoA. OPC6-CoA + Acetyl-CoA <=> CoA + 3-Oxo-OPC8-CoA (R07891, EC 2.3.1.16). Catalysed by acetyl-CoA acyltransferase 1: ACAA1 (104614408).
- OPC6-CoA => trans-2-Enoyl-OPC6-CoA. OPC6-CoA + FAD <=> trans-2-Enoyl-OPC6-CoA + FADH2 (R07892, EC 1.3.3.6). Catalysed by acyl-CoA oxidase: ACOX3, 104623890.
- 3-Oxo-OPC6-CoA => OPC4-CoA. OPC4-CoA + Acetyl-CoA <=> CoA + 3-Oxo-OPC6-CoA (R07895, EC 2.3.1.16). Catalysed by acetyl-CoA acyltransferase 1: ACAA1.
- OPC4-CoA => trans-2-Enoyl-OPC4-CoA. OPC4-CoA + FAD <=> trans-2-Enoyl-OPC4-CoA + FADH2 (R07896, EC 1.3.3.6). Catalysed by acyl-CoA oxidase: ACOX3, 104623890.
- 3-Oxo-OPC4-CoA => (+)-7-Isojasmonic acid CoA. (+)-7-Isojasmonic acid CoA + Acetyl-CoA <=> CoA + 3-Oxo-OPC4-CoA (R07899, EC 2.3.1.16). Catalysed by acetyl-CoA acyltransferase 1: ACAA1.
- (9Z,12Z,15Z)-Octadecatrienoic acid => Stearidonic acid. (9Z,12Z,15Z)-Octadecatrienoic acid + Reduced acceptor + Oxygen <=> Stearidonic acid + Acceptor + 2 H2O (R07861, EC 1.14.19.-). Catalysed by acyl-CoA 6-desaturase (Delta-6 desaturase): 104623342.
- Phosphatidylcholine => (9Z,12Z,15Z)-Octadecatrienoic acid. Phosphatidylcholine + H2O <=> 1-Acyl-sn-glycero-3-phosphocholine + (9Z,12Z,15Z)-Octadecatrienoic acid (R07859, EC 3.1.1.4). Catalysed by secretory phospholipase A2: 104620655, PLA2G1B (104627326), 104621684, 104621685, 104621688, PLA2G12A (104613801), PLA2G10 (104615544), PLA2G12B (104619822); cytosolic phospholipase A2: 104623771, 104623772, 104625099, 104625100, PLA2G4A (104617436), 104620980, 104620981, 104620982, PLA2G4F (104620983), PLA2G4B (104621275); calcium-independent phospholipase A2: PLA2G6 (104621375).
